Organism: Tarenaya hassleriana
Source: PlantRegMap
Method: promoter scan with the factor's binding motif, no further support

Genes with the motif in their promoter (518):
LOC104819744, LOC104825703, LOC104826380, LOC104815071, LOC104817504, LOC104818471, LOC104813447, LOC104810567, LOC104808752, LOC104824460, LOC104817305, LOC104811631, LOC104804350, LOC104802714, LOC104809063, LOC104820694, LOC104822588, LOC104803871, LOC104814031, LOC104804883, LOC104809751, LOC104817285, LOC104815435, LOC104801592, LOC104809979,
LOC104802259, LOC104823579, LOC104802031, LOC104809975, LOC104811793, LOC104826968, LOC104810265, LOC104812303, LOC104820534, LOC104824888, LOC104807959, LOC104818152, LOC104826167, LOC104810450, LOC104809411, LOC104825849, LOC104803813, LOC104822434, LOC104807741, LOC104822595, LOC104812282, LOC104801562, LOC104812450, LOC104807230, LOC104816502,
LOC104808544, LOC104822391, LOC104817624, LOC104815198, LOC104805294, LOC104824030, LOC104803952, LOC104824153, LOC104799935, LOC104818548, LOC104814581, LOC104812168, LOC104807503, LOC104827202, LOC104807989, LOC104800231, LOC104812995, LOC104826249, LOC104817184, LOC104801249, LOC104816992, LOC104799832, LOC104824471, LOC104810925, LOC104810814,
LOC104819619, LOC104827574, LOC104808155, LOC104817800, LOC104801250, LOC104799985, LOC104814145, LOC104806319, LOC104820586, LOC104799953, LOC104810827, LOC104800125, LOC104804869, LOC104821428, LOC104806992, LOC104801555, LOC104807904, LOC104824331, LOC104825742, LOC104823147, LOC104810225, LOC104814474, LOC104805656, LOC104825094, LOC104799186,
LOC104801335, LOC104814654, LOC104825222, LOC104810859, LOC104816324, LOC104805935, LOC104800472, LOC104827360, LOC104808412, LOC104822061, LOC104805194, LOC104806366, LOC104800253, LOC104807819, LOC104803344, LOC104826969, LOC104806799, LOC104807344, LOC104816402, LOC104809111, LOC104820878, LOC104822806, LOC104806672, LOC104800088, LOC104819029,
LOC104819488, LOC104801921, LOC104807973, LOC104814606, TRNAL-UAA, LOC104811885, LOC104812091, LOC104823220, LOC104820984, LOC104824304, LOC104817751, LOC104817121, LOC104807238, LOC104825804, LOC104808374, LOC104820141, LOC104825719, LOC104827331, LOC104822477, LOC104809229, LOC104813241, LOC104802482, LOC104807759, LOC104818195, LOC104823330,
LOC104822283, LOC104814373, LOC104799661, LOC104819061, LOC104827333, LOC104821139, LOC104803243, LOC104799898, LOC104826554, LOC104803407, LOC104811483, LOC104798380, LOC104816772, LOC104799221, LOC104820837, LOC104806892, LOC104814467, LOC104815747, LOC104810685, LOC104813182, LOC104827378, LOC104812491, TRNAL-CAA, LOC104799819, LOC104805429,
LOC104820686, LOC104818440, LOC104805046, LOC104820436, LOC104818472, LOC104818878, LOC104817042, LOC104807685, LOC104798487, LOC104825063, LOC104819497, LOC104800330, LOC104801392, LOC104816895, LOC104826188, LOC104814072, LOC104819109, LOC104807118, LOC104806059, LOC104820880, LOC104818578, LOC104815078, LOC104809321, LOC104821549, LOC104804816,
LOC104824315, LOC104799781, LOC104806011, LOC104817137, LOC104811647, LOC104824051, LOC104816876, LOC104800098, LOC104800058, LOC104815030, LOC104819641, LOC104799714, LOC104819062, LOC104820783, LOC104814733, LOC104811312, TRNAL-CAG, LOC104814939, LOC104808346, LOC104820784, LOC104812860, LOC104823117, LOC104820082, LOC104827450, LOC104825915,
LOC104814005, LOC104818691, LOC104824974, LOC104824584, LOC104810186, LOC104821563, LOC104818104, LOC104811989, LOC104810507, LOC104802716, LOC104801072, LOC104812086, LOC104815743, LOC104826760, LOC104803692, LOC104819294, LOC104802531, LOC104804496, LOC104805661, LOC104824087, LOC104808667, LOC104798952, LOC104822466, LOC104801329, LOC104826630,
LOC104803041, LOC104807496, LOC104824571, LOC104825419, LOC104800626, LOC104822589, LOC104804374, LOC104803093, LOC104800876, LOC104826872, LOC104825593, LOC104814767, LOC104809589, LOC104807146, LOC104821975, LOC104812060, LOC104820285, LOC104811158, LOC104825244, LOC104811485, LOC104812826, LOC104816662, LOC104826455, LOC104808754, LOC104823984,
LOC104798594, LOC104799818, LOC104799648, LOC104826413, LOC104811861, LOC104808195, LOC104801132, LOC104810662, LOC104811607, LOC104827329, LOC104811935, LOC104800737, LOC104812092, LOC104824704, LOC104806930, LOC104802110, LOC104806390, LOC104802217, LOC104823526, LOC104819627, LOC104824120, LOC104809867, LOC104805097, LOC104820357, LOC104819243,
LOC104807006, LOC104814534, LOC104823475, LOC104802640, LOC104800769, LOC104801810, LOC104825322, LOC104814719, LOC104815187, LOC104809649, LOC104826422, LOC104814794, LOC104825340, LOC104815165, LOC104817881, LOC104822905, LOC104803167, LOC104798825, LOC104807044, LOC104825848, LOC104811134, LOC104813370, LOC104809409, LOC104798660, LOC104802481,
LOC104805298, TRNAR-UCU, LOC104818469, LOC104817552, LOC104825104, LOC104808731, LOC104821342, LOC104825736, LOC104818776, LOC104808433, LOC104816896, LOC104825598, LOC104826062, LOC104800534, LOC104827322, LOC104804511, LOC104825641, LOC104810661, LOC104824722, LOC104826868, LOC104814648, LOC104827332, LOC104799741, LOC104823447, LOC104806936,
LOC104815824, LOC104815470, LOC104809176, LOC104827456, LOC104803969, LOC104815070, LOC104823059, LOC104827531, LOC104823706, LOC104807784, LOC104823010, LOC104801892, LOC104819946, LOC104809155, LOC104800805, LOC104805766, LOC104827129, LOC104824043, LOC104801277, LOC104819643, LOC104803161, LOC104815333, LOC104807060, LOC104815180, LOC104823067,
LOC104822742, LOC104824724, LOC104816117, LOC104819339, LOC104813776, LOC104814541, LOC104825354, LOC104798855, LOC104804256, LOC104815406, LOC104820107, LOC104816474, LOC104825995, LOC104825298, LOC104802946, LOC104800875, LOC104799931, TRNAD-GUC, LOC104818232, LOC104814706, LOC104801112, LOC104812436, LOC104812112, LOC104803006, LOC104819119,
LOC104803986, LOC104825764, LOC104820480, LOC104798653, LOC104827425, LOC104821597, LOC104826321, LOC104819703, LOC104804349, LOC104811779, LOC104811109, LOC104809169, LOC104800175, LOC104820127, LOC104808428, LOC104800054, LOC104810258, LOC104817169, LOC104816027, LOC104803938, LOC104799149, LOC104810898, LOC104820216, LOC104825538, LOC104811241,
LOC104807960, LOC104822492, LOC104803413, LOC104814008, LOC104808561, LOC104800474, LOC104823368, LOC104817763, LOC104799593, LOC104821527, LOC104819911, LOC104809978, LOC104806246, LOC104820904, LOC104812391, LOC104820164, LOC104822496, LOC104805807, LOC104800742, LOC104824193, LOC104813453, LOC104804376, LOC104819846, LOC104802491, LOC104815120,
LOC104803441, LOC104825524, LOC104824788, LOC104812758, LOC104808244, LOC104814401, LOC104814540, LOC104822140, LOC104817832, LOC104817617, LOC104802596, LOC104806932, LOC104802109, LOC104799820, LOC104806935, LOC104820596, LOC104822899, LOC104814705, LOC104819253, LOC104812278, LOC104811803, LOC104817303, LOC104827279, LOC104802996, LOC104814851,
LOC104817247, LOC104813342, LOC104815248, LOC104800749, LOC104809530, LOC104812440, LOC104812573, LOC104803706, LOC104826209, LOC104809322, LOC104817152, LOC104805809, LOC104805722, LOC104807955, LOC104811614, LOC104807765, LOC104823361, LOC104798935, LOC104821063, LOC104811284, LOC104807384, LOC104805517, LOC104822789, LOC104815322, LOC104815462,
LOC104808366, LOC104801487, LOC104802255, LOC104801780, LOC104800736, LOC104804851, LOC104808563, LOC104811884, LOC104803852, LOC104803449, LOC104816786, LOC104827442, LOC104798573, LOC104808370, LOC104810879, LOC104817093, LOC104817828, LOC104800220

Regulon: LOC104804048 targets
Product: NAC domain-containing protein 73
